Organism: Treponema saccharophilum DSM 2985. Proteins placed by automatic annotation (unreviewed entries).

Sub-pathway: (R)-pantoate from 3-methyl-2-oxobutanoate
Step 1 of 2: 3-methyl-2-oxobutanoate hydroxymethyltransferase (EC 2.1.2.11). Genes: panB (TresaDRAFT_2231, H7EI57)
  (6R)-5,10-methylene-5,6,7,8-tetrahydrofolate + 3-methyl-2-oxobutanoate + H2O = 2-dehydropantoate + (6S)-5,6,7,8-tetrahydrofolate [RHEA:11824]
Step 2 of 2: 2-dehydropantoate 2-reductase (EC 1.1.1.169). Genes: TresaDRAFT_1008 (H7EKZ4)
  (R)-pantoate + NADP(+) = 2-dehydropantoate + NADPH + H(+) [RHEA:16233]

Sub-pathway: beta-alanine from L-aspartate
Step 1 of 1: aspartate 1-decarboxylase (EC 4.1.1.11). Genes: panD (TresaDRAFT_2228, H7EI54)
  L-aspartate + H(+) = beta-alanine + CO2 [RHEA:19497]

Sub-pathway: (R)-pantothenate from (R)-pantoate and beta-alanine
Step 1 of 1: pantoate--beta-alanine ligase (AMP-forming) (EC 6.3.2.1). Genes: panC (TresaDRAFT_2230, H7EI56)
  (R)-pantoate + beta-alanine + ATP = (R)-pantothenate + AMP + diphosphate + H(+) [RHEA:10912]

Pathway: (R)-pantothenate biosynthesis (cofactor biosynthesis) in Treponema saccharophilum DSM 2985.
